# Ether lipid metabolism - Gambusia affinis (western mosquitofish)
KEGG pathway gaf00565
Organism: Gambusia affinis (western mosquitofish) (Eukaryotes > Animals > Fishes > other Teleostei)
Projected from a reference pathway through KEGG orthologs, so not all of it need apply to this organism.
Class: Metabolism > Lipid metabolism

## Sulfoglycolipids biosynthesis, ceramide/1-alkyl-2-acylglycerol => sulfatide/seminolipid (module M00067, complete in this genome)
1. N-Acylsphingosine => Galactosylceramide. UDP-alpha-D-galactose + N-Acylsphingosine <=> UDP + Galactosylceramide (R01500, EC 2.4.1.47). Catalysed by ceramide galactosyltransferase: ugt8 (122829438).
2. Galactosylceramide => Sulfatide. 3'-Phosphoadenylyl sulfate + Galactosylceramide <=> Adenosine 3',5'-bisphosphate + Sulfatide (R04017, EC 2.8.2.11). Catalysed by galactosylceramide sulfotransferase: gal3st1b (122847163), gal3st1a (122828307).
3. New starting compound: 1-Alkyl-2-acylglycerol => Galactosyl-1-alkyl-2-acylglycerol. 1-Alkyl-2-acylglycerol + UDP-alpha-D-galactose <=> Galactosyl-1-alkyl-2-acylglycerol + UDP (R10804, EC 2.4.1.47). Catalysed by ceramide galactosyltransferase: ugt8.
4. Galactosyl-1-alkyl-2-acylglycerol => Seminolipid. 3'-Phosphoadenylyl sulfate + Galactosyl-1-alkyl-2-acylglycerol <=> Adenosine 3',5'-bisphosphate + Seminolipid (R10805, EC 2.8.2.11). Catalysed by galactosylceramide sulfotransferase: gal3st1b, gal3st1a.

## Further reactions
1-(1-Alkenyl)-sn-glycero-3-phosphocholine => sn-Glycero-3-phosphocholine. 1-(1-Alkenyl)-sn-glycero-3-phosphocholine + H2O <=> Aldehyde + sn-Glycero-3-phosphocholine (R02745, EC 3.3.2.2). Catalysed by alkenylglycerophosphocholine hydrolase: tmem86b (122822357).
sn-Glycero-3-phosphoethanolamine => 1-(1-Alkenyl)-sn-glycero-3-phosphoethanolamine. 1-(1-Alkenyl)-sn-glycero-3-phosphoethanolamine + H2O <=> Aldehyde + sn-Glycero-3-phosphoethanolamine (R03415, EC 3.3.2.2). Catalysed by alkenylglycerophosphocholine hydrolase: tmem86b.
1-(1-Alkenyl)-sn-glycero-3-phosphoethanolamine => O-1-Alk-1-enyl-2-acyl-sn-glycero-3-phosphoethanolamine. Acyl-CoA + 1-(1-Alkenyl)-sn-glycero-3-phosphoethanolamine <=> CoA + O-1-Alk-1-enyl-2-acyl-sn-glycero-3-phosphoethanolamine (R04413, EC 2.3.1.121). Catalysed by lysophospholipid acyltransferase: lpcat4 (122819906).
O-1-Alk-1-enyl-2-acyl-sn-glycero-3-phosphoethanolamine => 1-(1-Alkenyl)-sn-glycero-3-phosphoethanolamine. O-1-Alk-1-enyl-2-acyl-sn-glycero-3-phosphoethanolamine + H2O <=> 1-(1-Alkenyl)-sn-glycero-3-phosphoethanolamine + Carboxylate (R07379, EC 3.1.1.4). Catalysed by secretory phospholipase A2: proca1 (122833061), 122819596, pla2g3 (122819710), 122827867, pla2g10 (122821499), 122828290, 122828291, pla2g12b (122842916), 122829058, pla2g12a (122829097); phospholipase B1, membrane-associated: plb1 (122846558), 122825857; cytosolic phospholipase A2: pla2g4ab (122838744), 122821315; calcium-independent phospholipase A2: pla2g6 (122829972); HRAS-like suppressor 3: 122846165, 122836962, plaat1l (122826947), 122827777.
1-(1-Alkenyl)-sn-glycero-3-phosphoethanolamine => 1-(1-Alkenyl)-sn-glycerol. 1-(1-Alkenyl)-sn-glycero-3-phosphoethanolamine + H2O <=> 1-(1-Alkenyl)-sn-glycerol + Ethanolamine phosphate (R07380, EC 3.1.4.-). Catalysed by ectonucleotide pyrophosphatase/phosphodiesterase family member 6: enpp6 (122836845).
1-(1-Alkenyl)-sn-glycero-3-phosphoethanolamine => 1-(1-Alkenyl)-sn-glycero-3-phosphate. 1-(1-Alkenyl)-sn-glycero-3-phosphoethanolamine + H2O <=> 1-(1-Alkenyl)-sn-glycero-3-phosphate + Ethanolamine (R07388, EC 3.1.4.39). Catalysed by ectonucleotide pyrophosphatase/phosphodiesterase family member 2: enpp2l (122844135), 122830923, 122830925; lysophospholipase D: gdpd1 (122832745), gdpd3a (122822334).
O-1-Alk-1-enyl-2-acyl-sn-glycero-3-phosphoethanolamine <=> 1-Alkenyl-2-acylglycerol. O-1-Alk-1-enyl-2-acyl-sn-glycero-3-phosphoethanolamine + CMP <=> 1-Alkenyl-2-acylglycerol + CDP-ethanolamine (R07384, EC 2.7.8.1). Catalysed by ethanolaminephosphotransferase: selenoi (122825248); choline/ethanolamine phosphotransferase: cept1b (122834012).
O-1-Alk-1-enyl-2-acyl-sn-glycero-3-phosphoethanolamine => 2-Acyl-1-(1-alkenyl)-sn-glycero-3-phosphate. O-1-Alk-1-enyl-2-acyl-sn-glycero-3-phosphoethanolamine + H2O <=> 2-Acyl-1-(1-alkenyl)-sn-glycero-3-phosphate + Ethanolamine (R07385, EC 3.1.4.4). Catalysed by phospholipase D1/2: pld1a (122845683), 122824383, pld2 (122845191); phospholipase D3/4: 122846224, pld7 (122837211), pld3 (122832884).
1-Alkyl-2-acetyl-sn-glycerol => 2-Acetyl-1-alkyl-sn-glycero-3-phosphocholine. CDP-choline + 1-Alkyl-2-acetyl-sn-glycerol <=> CMP + 2-Acetyl-1-alkyl-sn-glycero-3-phosphocholine (R04321, EC 2.7.8.2). Catalysed by diacylglycerol cholinephosphotransferase: chpt1 (122826200); choline/ethanolamine phosphotransferase: cept1b.
2-Acetyl-1-alkyl-sn-glycero-3-phosphocholine => 1-Organyl-2-lyso-sn-glycero-3-phosphocholine. 2-Acetyl-1-alkyl-sn-glycero-3-phosphocholine + H2O <=> 1-Organyl-2-lyso-sn-glycero-3-phosphocholine + Acetate (R04452, EC 3.1.1.47). Catalysed by platelet-activating factor acetylhydrolase: pla2g7 (122825352); platelet-activating factor acetylhydrolase IB subunit alpha: pafah1b1b (122844798); platelet-activating factor acetylhydrolase IB subunit beta/gamma: pafah1b2 (122844634), pafah1b3 (122831725).
1-Organyl-2-lyso-sn-glycero-3-phosphocholine => 2-Acetyl-1-alkyl-sn-glycero-3-phosphocholine. Acetyl-CoA + 1-Organyl-2-lyso-sn-glycero-3-phosphocholine <=> CoA + 2-Acetyl-1-alkyl-sn-glycero-3-phosphocholine (R03437, EC 2.3.1.67). Catalysed by lysophosphatidylcholine acyltransferase / lyso-PAF acetyltransferase: 122831141, lpcat2 (122840694), lpcat1 (122843627); lysophospholipid acyltransferase: lpcat4.
1-Organyl-2-lyso-sn-glycero-3-phosphocholine => 1-Radyl-2-acyl-sn-glycero-3-phosphocholine. Acyl-CoA + 1-Organyl-2-lyso-sn-glycero-3-phosphocholine <=> CoA + 1-Radyl-2-acyl-sn-glycero-3-phosphocholine (R03438, EC 2.3.1.23). Catalysed by lysophosphatidylcholine acyltransferase / lyso-PAF acetyltransferase: 122831141, lpcat2, lpcat1.
1-Radyl-2-acyl-sn-glycero-3-phosphocholine => 1-Organyl-2-lyso-sn-glycero-3-phosphocholine. 1-Radyl-2-acyl-sn-glycero-3-phosphocholine + H2O <=> 1-Organyl-2-lyso-sn-glycero-3-phosphocholine + Carboxylate (R07387, EC 3.1.1.4). Catalysed by secretory phospholipase A2: proca1, 122819596, pla2g3, 122827867, pla2g10, 122828290, 122828291, pla2g12b, 122829058, pla2g12a; phospholipase B1, membrane-associated: plb1, 122825857; cytosolic phospholipase A2: pla2g4ab, 122821315; calcium-independent phospholipase A2: pla2g6; HRAS-like suppressor 3: 122846165, 122836962, plaat1l, 122827777.
2-Acyl-1-alkyl-sn-glycero-3-phosphate => 1-Alkyl-2-acylglycerol. 2-Acyl-1-alkyl-sn-glycero-3-phosphate + H2O <=> 1-Alkyl-2-acylglycerol + Orthophosphate (R04162, EC 3.1.3.4). Catalysed by phospholipid phosphatase: plpp2a (122846250), plpp1a (122846840), 122841467, 122827650, plpp2b (122839066), plpp3 (122839200), ppap2d (122821597), 122829715.
1-Alkyl-2-acylglycerol => 1-Alkyl-2-acylglycerophosphoethanolamine. CDP-ethanolamine + 1-Alkyl-2-acylglycerol <=> CMP + 1-Alkyl-2-acylglycerophosphoethanolamine (R06364, EC 2.7.8.1). Catalysed by ethanolaminephosphotransferase: selenoi; choline/ethanolamine phosphotransferase: cept1b.
1-Alkyl-2-acylglycerophosphoethanolamine => O-1-Alk-1-enyl-2-acyl-sn-glycero-3-phosphoethanolamine. 1-Alkyl-2-acylglycerophosphoethanolamine + 2 Ferrocytochrome b5 + Oxygen + 2 H+ <=> O-1-Alk-1-enyl-2-acyl-sn-glycero-3-phosphoethanolamine + 2 Ferricytochrome b5 + 2 H2O (R04571, EC 1.14.19.77). Catalysed by plasmanylethanolamine desaturase: peds1b (122838757), peds1a (122836108).
1-Alkyl-2-acylglycerol => 1-Radyl-2-acyl-sn-glycero-3-phosphocholine. 1-Alkyl-2-acylglycerol + CDP-choline <=> 1-Radyl-2-acyl-sn-glycero-3-phosphocholine + CMP (R07389, EC 2.7.8.2). Catalysed by diacylglycerol cholinephosphotransferase: chpt1; choline/ethanolamine phosphotransferase: cept1b.
Acylglycerone phosphate => O-Alkylglycerone phosphate. Acylglycerone phosphate + Long-chain alcohol <=> O-Alkylglycerone phosphate + Long-chain acid anion (R04311, EC 2.5.1.26). Catalysed by alkyldihydroxyacetonephosphate synthase: agps (122839874).

## Compounds on the reference map, across all species
sn-Glycero-3-phosphocholine; Plasmenylcholine; sn-Glycero-3-phosphoethanolamine; 2-Acetyl-1-alkyl-sn-glycero-3-phosphate; 1-Alkyl-sn-glycerol; 1-Alkyl-2-acylglycerol; Acylglycerone phosphate; 1-Alkenyl-2-acylglycerol; O-Alkylglycerone phosphate; 1-Alkyl-2-acetyl-sn-glycerol; 1-Alkyl-sn-glycero-3-phosphate; 1-Organyl-2-lyso-sn-glycero-3-phosphocholine; 1-O-Alkyl-2-acetyl-3-acyl-sn-glycerol; 1-Alkyl-2-acylglycerophosphoethanolamine; 1-(1-Alkenyl)-sn-glycero-3-phosphocholine; 2-Acetyl-1-alkyl-sn-glycero-3-phosphocholine; 1-(1-Alkenyl)-sn-glycero-3-phosphoethanolamine; O-1-Alk-1-enyl-2-acyl-sn-glycero-3-phosphoethanolamine; 1-Radyl-2-acyl-sn-glycero-3-phosphocholine; 2-Acyl-1-alkyl-sn-glycero-3-phosphate; 1-(1-Alkenyl)-sn-glycerol; 1-(1-Alkenyl)-sn-glycero-3-phosphate; 2-Acyl-1-(1-alkenyl)-sn-glycero-3-phosphate; Seminolipid; Galactosyl-1-alkyl-2-acylglycerol

## Modules complete in this genome
Sulfoglycolipids biosynthesis, ceramide/1-alkyl-2-acylglycerol => sulfatide/seminolipid (M00067)

## Related pathways
Glycerophospholipid metabolism
